MapMan bin: Cell cycle organisation > cytokinesis > preprophase microtubule organization > microtubule-based motor protein (Kinesin-14)
Species: Amborella trichopoda
Database: MapMan bin assignment (PLAZA 5.0)
Identifier: 13.4.1.6
Parent bin: Cell cycle organisation > cytokinesis > preprophase microtubule organization

Genes assigned to this bin (1):
- ATR1088G030
